MapMan bin: Cell cycle organisation > mitosis and meiosis > meiotic recombination > meiotic double strand break initiation > meiotic topoisomerase-VI complex > accessory component RHL1
Species: Prasinoderma coloniale
Database: MapMan bin assignment (PLAZA 5.0)
Identifier: 13.3.5.2.1.4
Parent bin: Cell cycle organisation > mitosis and meiosis > meiotic recombination > meiotic double strand break initiation > meiotic topoisomerase-VI complex

Genes assigned to this bin (1):
- PRCOL_00006754
